EMBL GEMs Saccharomonospora marina XMU15: Lipids
Organism: Saccharomonospora marina XMU15
6 reactions and 7 genes.
The model file names no subsystems; reactions are grouped by the subsystem or pathway that their identifiers have in BiGG, VMH, KEGG or MetaCyc, so a group may be only a fragment of its pathway.

reaction | equation | compartment | EC | gene rule | PMID
Acetyl CoA C acyltransferase  decanoyl CoA | Acetyl-CoA + Decanoyl CoA ⇌ 3-Oxododecanoyl-CoA + CoA | cytosol | 2.3.1.16 | WP_009156025.1 | -
Acetyl CoA C acyltransferase  dodecanoyl CoA | Acetyl-CoA + Dodecanoyl CoA n C120CoA ⇌ 3-Oxotetradecanoyl-CoA + CoA | cytosol | - | WP_009156025.1 | -
Acyl CoA dehydrogenase  2 methylbutnoyl CoA | O2 + 2 2-Methylbutanoyl-CoA → 2 H2O + 2 Trans-2-Methylbut-2-enoyl-CoA | cytosol | 1.3.99.2 | WP_009153876.1 or WP_009155886.1 | -
Acyl CoA dehydrogenase  decanoyl CoA | NAD+ + Decanoyl CoA ⇌ Trans-Dec-2-enoyl-CoA + H+ + NADH | cytosol | 1.1.1, 1.3.99.3 | WP_009152578.1 or WP_009156278.1 | -
Acyl CoA dehydrogenase  dodecanoyl CoA | NAD+ + Dodecanoyl CoA n C120CoA ⇌ H+ + NADH + Trans Dodec 2 enoyl CoA | cytosol | - | WP_009152578.1 or WP_009156278.1 | -
B-ketoacyl synthetase (n-C14:0) | Acetyl-CoA + 17 H+ + 6 Malonyl-CoA + 12 NADPH → 6 CO2 + 7 CoA + 5 H2O + 12 NADP+ + Tetradecanoate (n-C14:0) | cytosol | 2.3.1.41 | WP_009156706.1 and WP_040926016.1 | -

Genes: WP_009156025.1, WP_009153876.1, WP_009155886.1, WP_009152578.1, WP_009156278.1, WP_009156706.1, WP_040926016.1